alpha-Linolenic acid metabolism in Nocardia exalbida NBRC 100660
Subsystem of 1206729.4 (emmamglass/ProbioticsAndWomensHealth), a genome-scale metabolic model of Nocardia exalbida NBRC 100660. It holds 6 reactions and 8 genes.
The model file names no subsystems; reactions are grouped by the subsystem or pathway that their identifiers have in BiGG, VMH, KEGG or MetaCyc, so a group may be only a fragment of its pathway.
The model names genes by KEGG entries, such as noz:DMB37_13720. These are probably homologs, not this organism's own genes.

reaction | equation | compartment | EC | gene rule | PMID
rxn07689 | (+)-7-Isojasmonic acid CoA + Acetyl-CoA ⇌ 3-Oxo-OPC4-CoA + CoA | cytosol | 2.3.1.16 | noz:DMB37_13720 or rcr:NCTC10994_03027 or nad:NCTC11293_01770 or nbr:O3I_032645 or noz:DMB37_20165 or nno:NONO_c43390 | -
rxn07681 | OPC6-CoA + Acetyl-CoA ⇌ 3-Oxo-OPC8-CoA + CoA | cytosol | 2.3.1.16 | noz:DMB37_13720 or rcr:NCTC10994_03027 or nad:NCTC11293_01770 or nbr:O3I_032645 or noz:DMB37_20165 or nno:NONO_c43390 | -
rxn07685 | OPC4-CoA + Acetyl-CoA ⇌ 3-Oxo-OPC6-CoA + CoA | cytosol | 2.3.1.16 | noz:DMB37_13720 or rcr:NCTC10994_03027 or nad:NCTC11293_01770 or nbr:O3I_032645 or noz:DMB37_20165 or nno:NONO_c43390 | -
rxn07686 | FAD + OPC4-CoA ⇌ trans-2-Enoyl-OPC4-CoA + FADH2 | cytosol | 1.3.3.6 | nbr:O3I_017835 or cdo:CDOO_09020 | -
rxn07678 | OPC8-CoA + FAD ⇌ trans-2-Enoyl-OPC8-CoA + FADH2 | cytosol | 1.3.3.6 | nbr:O3I_017835 or cdo:CDOO_09020 | -
rxn07682 | FAD + OPC6-CoA ⇌ trans-2-Enoyl-OPC6-CoA + FADH2 | cytosol | 1.3.3.6 | nbr:O3I_017835 or cdo:CDOO_09020 | -